Fatty acid biosynthesis - Pannonibacter phragmitetus
KEGG pathway pphr00061
Organism: Pannonibacter phragmitetus (Prokaryotes > Bacteria > Alphaproteobacteria > Pannonibacter)
The steps and any description are KEGG's general ones. This genome's genes are matched to them by orthology.
Class: Metabolism > Lipid metabolism

## Fatty acid biosynthesis, elongation (module M00083, complete in this genome)
(1) Acetyl-[acyl-carrier protein] + Malonyl-[acyl-carrier protein] => Acetoacetyl-[acp]. Acetyl-[acyl-carrier protein] + Malonyl-[acyl-carrier protein] <=> Acetoacetyl-[acp] + CO2 + Acyl-carrier protein (R04355, EC 2.3.1.179, 2.3.1.41). Catalysed by 3-oxoacyl-[acyl-carrier-protein] synthase I: APZ00_06485; 3-oxoacyl-[acyl-carrier-protein] synthase II: APZ00_19185.
(2) Acetoacetyl-[acp] <=> (3R)-3-Hydroxybutanoyl-[acyl-carrier protein]. (3R)-3-Hydroxybutanoyl-[acyl-carrier protein] + NADP+ <=> Acetoacetyl-[acp] + NADPH + H+ (R04533, EC 1.1.1.100). Catalysed by 3-oxoacyl-[acyl-carrier protein] reductase: fabG (APZ00_02055), APZ00_08435, APZ00_10105, APZ00_17855, APZ00_19195.
(3) (3R)-3-Hydroxybutanoyl-[acyl-carrier protein] <=> But-2-enoyl-[acyl-carrier protein]. (3R)-3-Hydroxybutanoyl-[acyl-carrier protein] <=> But-2-enoyl-[acyl-carrier protein] + H2O (R04428, EC 4.2.1.59). Catalysed by 3-hydroxyacyl-[acyl-carrier protein] dehydratase / trans-2-decenoyl-[acyl-carrier protein] isomerase: APZ00_06480; 3-hydroxyacyl-[acyl-carrier-protein] dehydratase: APZ00_17660.
(4) But-2-enoyl-[acyl-carrier protein] <=> Butyryl-[acp]. Butyryl-[acp] + NAD+ <=> But-2-enoyl-[acyl-carrier protein] + NADH + H+ (R04429, EC 1.3.1.9). Catalysed by enoyl-[acyl-carrier protein] reductase I: APZ00_01660, APZ00_06490, APZ00_16640. Alternatively: Butyryl-[acp] + NADP+ <=> But-2-enoyl-[acyl-carrier protein] + NADPH + H+ (R04430, EC 1.3.1.10). Catalysed by enoyl-[acyl-carrier protein] reductase I: APZ00_01660, APZ00_06490, APZ00_16640.
(5) Butyryl-[acp] + Malonyl-[acyl-carrier protein] => 3-Oxohexanoyl-[acp]. Butyryl-[acp] + Malonyl-[acyl-carrier protein] <=> 3-Oxohexanoyl-[acp] + CO2 + Acyl-carrier protein (R04952, EC 2.3.1.179, 2.3.1.41). Catalysed by 3-oxoacyl-[acyl-carrier-protein] synthase I: APZ00_06485; 3-oxoacyl-[acyl-carrier-protein] synthase II: APZ00_19185.
(6) 3-Oxohexanoyl-[acp] <=> (3R)-3-Hydroxyhexanoyl-[acyl-carrier protein]. (3R)-3-Hydroxyhexanoyl-[acyl-carrier protein] + NADP+ <=> 3-Oxohexanoyl-[acp] + NADPH + H+ (R04953, EC 1.1.1.100). Catalysed by 3-oxoacyl-[acyl-carrier protein] reductase: fabG, APZ00_08435, APZ00_10105, APZ00_17855, APZ00_19195.
(7) (3R)-3-Hydroxyhexanoyl-[acyl-carrier protein] <=> trans-Hex-2-enoyl-[acp]. (3R)-3-Hydroxyhexanoyl-[acyl-carrier protein] <=> trans-Hex-2-enoyl-[acp] + H2O (R04954, EC 4.2.1.59). Catalysed by 3-hydroxyacyl-[acyl-carrier protein] dehydratase / trans-2-decenoyl-[acyl-carrier protein] isomerase: APZ00_06480; 3-hydroxyacyl-[acyl-carrier-protein] dehydratase: APZ00_17660.
(8) trans-Hex-2-enoyl-[acp] <=> Hexanoyl-[acp]. Hexanoyl-[acp] + NAD+ <=> trans-Hex-2-enoyl-[acp] + NADH + H+ (R04955, EC 1.3.1.9). Catalysed by enoyl-[acyl-carrier protein] reductase I: APZ00_01660, APZ00_06490, APZ00_16640. Alternatively: Hexanoyl-[acp] + NADP+ <=> trans-Hex-2-enoyl-[acp] + NADPH + H+ (R04956, EC 1.3.1.10). Catalysed by enoyl-[acyl-carrier protein] reductase I: APZ00_01660, APZ00_06490, APZ00_16640.
(9) Hexanoyl-[acp] + Malonyl-[acyl-carrier protein] => 3-Oxooctanoyl-[acp]. Hexanoyl-[acp] + Malonyl-[acyl-carrier protein] <=> 3-Oxooctanoyl-[acp] + CO2 + Acyl-carrier protein (R04957, EC 2.3.1.179, 2.3.1.41). Catalysed by 3-oxoacyl-[acyl-carrier-protein] synthase I: APZ00_06485; 3-oxoacyl-[acyl-carrier-protein] synthase II: APZ00_19185.
(10) 3-Oxooctanoyl-[acp] <=> (3R)-3-Hydroxyoctanoyl-[acyl-carrier protein]. (3R)-3-Hydroxyoctanoyl-[acyl-carrier protein] + NADP+ <=> 3-Oxooctanoyl-[acp] + NADPH + H+ (R04536, EC 1.1.1.100). Catalysed by 3-oxoacyl-[acyl-carrier protein] reductase: fabG, APZ00_08435, APZ00_10105, APZ00_17855, APZ00_19195.
(11) (3R)-3-Hydroxyoctanoyl-[acyl-carrier protein] <=> trans-Oct-2-enoyl-[acp]. (3R)-3-Hydroxyoctanoyl-[acyl-carrier protein] <=> trans-Oct-2-enoyl-[acp] + H2O (R04537, EC 4.2.1.59). Catalysed by 3-hydroxyacyl-[acyl-carrier protein] dehydratase / trans-2-decenoyl-[acyl-carrier protein] isomerase: APZ00_06480; 3-hydroxyacyl-[acyl-carrier-protein] dehydratase: APZ00_17660.
(12) trans-Oct-2-enoyl-[acp] <=> Octanoyl-[acp]. Octanoyl-[acp] + NAD+ <=> trans-Oct-2-enoyl-[acp] + NADH + H+ (R04958, EC 1.3.1.9). Catalysed by enoyl-[acyl-carrier protein] reductase I: APZ00_01660, APZ00_06490, APZ00_16640. Alternatively: Octanoyl-[acp] + NADP+ <=> trans-Oct-2-enoyl-[acp] + NADPH + H+ (R04959, EC 1.3.1.10). Catalysed by enoyl-[acyl-carrier protein] reductase I: APZ00_01660, APZ00_06490, APZ00_16640.
(13) Octanoyl-[acp] + Malonyl-[acyl-carrier protein] => 3-Oxodecanoyl-[acp]. Octanoyl-[acp] + Malonyl-[acyl-carrier protein] <=> 3-Oxodecanoyl-[acp] + CO2 + Acyl-carrier protein (R04960, EC 2.3.1.179, 2.3.1.41). Catalysed by 3-oxoacyl-[acyl-carrier-protein] synthase I: APZ00_06485; 3-oxoacyl-[acyl-carrier-protein] synthase II: APZ00_19185.
(14) 3-Oxodecanoyl-[acp] <=> (3R)-3-Hydroxydecanoyl-[acyl-carrier protein]. (3R)-3-Hydroxydecanoyl-[acyl-carrier protein] + NADP+ <=> 3-Oxodecanoyl-[acp] + NADPH (R04534, EC 1.1.1.100). Catalysed by 3-oxoacyl-[acyl-carrier protein] reductase: fabG, APZ00_08435, APZ00_10105, APZ00_17855, APZ00_19195.
(15) (3R)-3-Hydroxydecanoyl-[acyl-carrier protein] <=> trans-Dec-2-enoyl-[acp]. (3R)-3-Hydroxydecanoyl-[acyl-carrier protein] <=> trans-Dec-2-enoyl-[acp] + H2O (R04535, EC 4.2.1.59). Catalysed by 3-hydroxyacyl-[acyl-carrier protein] dehydratase / trans-2-decenoyl-[acyl-carrier protein] isomerase: APZ00_06480; 3-hydroxyacyl-[acyl-carrier-protein] dehydratase: APZ00_17660.
(16) trans-Dec-2-enoyl-[acp] <=> Decanoyl-[acp]. Decanoyl-[acp] + NAD+ <=> trans-Dec-2-enoyl-[acp] + NADH + H+ (R04961, EC 1.3.1.9). Catalysed by enoyl-[acyl-carrier protein] reductase I: APZ00_01660, APZ00_06490, APZ00_16640. Alternatively: Decanoyl-[acp] + NADP+ <=> trans-Dec-2-enoyl-[acp] + NADPH + H+ (R04962, EC 1.3.1.10). Catalysed by enoyl-[acyl-carrier protein] reductase I: APZ00_01660, APZ00_06490, APZ00_16640.
(17) Decanoyl-[acp] + Malonyl-[acyl-carrier protein] => 3-Oxododecanoyl-[acp]. Decanoyl-[acp] + Malonyl-[acyl-carrier protein] <=> 3-Oxododecanoyl-[acp] + CO2 + Acyl-carrier protein (R04963, EC 2.3.1.179, 2.3.1.41). Catalysed by 3-oxoacyl-[acyl-carrier-protein] synthase I: APZ00_06485; 3-oxoacyl-[acyl-carrier-protein] synthase II: APZ00_19185.
(18) 3-Oxododecanoyl-[acp] <=> (3R)-3-Hydroxydodecanoyl-[acyl-carrier protein]. (3R)-3-Hydroxydodecanoyl-[acyl-carrier protein] + NADP+ <=> 3-Oxododecanoyl-[acp] + NADPH + H+ (R04964, EC 1.1.1.100). Catalysed by 3-oxoacyl-[acyl-carrier protein] reductase: fabG, APZ00_08435, APZ00_10105, APZ00_17855, APZ00_19195.
(19) (3R)-3-Hydroxydodecanoyl-[acyl-carrier protein] <=> trans-Dodec-2-enoyl-[acp]. (3R)-3-Hydroxydodecanoyl-[acyl-carrier protein] <=> trans-Dodec-2-enoyl-[acp] + H2O (R04965, EC 4.2.1.59). Catalysed by 3-hydroxyacyl-[acyl-carrier protein] dehydratase / trans-2-decenoyl-[acyl-carrier protein] isomerase: APZ00_06480; 3-hydroxyacyl-[acyl-carrier-protein] dehydratase: APZ00_17660.
(20) trans-Dodec-2-enoyl-[acp] <=> Dodecanoyl-[acyl-carrier protein]. Dodecanoyl-[acyl-carrier protein] + NAD+ <=> trans-Dodec-2-enoyl-[acp] + NADH + H+ (R04724, EC 1.3.1.9). Catalysed by enoyl-[acyl-carrier protein] reductase I: APZ00_01660, APZ00_06490, APZ00_16640. Alternatively: Dodecanoyl-[acyl-carrier protein] + NADP+ <=> trans-Dodec-2-enoyl-[acp] + NADPH + H+ (R04725, EC 1.3.1.10). Catalysed by enoyl-[acyl-carrier protein] reductase I: APZ00_01660, APZ00_06490, APZ00_16640.
(21) Dodecanoyl-[acyl-carrier protein] + Malonyl-[acyl-carrier protein] => 3-Oxotetradecanoyl-[acp]. Dodecanoyl-[acyl-carrier protein] + Malonyl-[acyl-carrier protein] <=> 3-Oxotetradecanoyl-[acp] + CO2 + Acyl-carrier protein (R04726, EC 2.3.1.179, 2.3.1.41). Catalysed by 3-oxoacyl-[acyl-carrier-protein] synthase I: APZ00_06485; 3-oxoacyl-[acyl-carrier-protein] synthase II: APZ00_19185.
(22) 3-Oxotetradecanoyl-[acp] <=> (3R)-3-Hydroxytetradecanoyl-[acyl-carrier protein]. (3R)-3-Hydroxytetradecanoyl-[acyl-carrier protein] + NADP+ <=> 3-Oxotetradecanoyl-[acp] + NADPH + H+ (R04566, EC 1.1.1.100). Catalysed by 3-oxoacyl-[acyl-carrier protein] reductase: fabG, APZ00_08435, APZ00_10105, APZ00_17855, APZ00_19195.
(23) (3R)-3-Hydroxytetradecanoyl-[acyl-carrier protein] <=> trans-Tetradec-2-enoyl-[acp]. (3R)-3-Hydroxytetradecanoyl-[acyl-carrier protein] <=> trans-Tetradec-2-enoyl-[acp] + H2O (R04568, EC 4.2.1.59). Catalysed by 3-hydroxyacyl-[acyl-carrier protein] dehydratase / trans-2-decenoyl-[acyl-carrier protein] isomerase: APZ00_06480; 3-hydroxyacyl-[acyl-carrier-protein] dehydratase: APZ00_17660.
(24) trans-Tetradec-2-enoyl-[acp] <=> Tetradecanoyl-[acp]. Tetradecanoyl-[acp] + NAD+ <=> trans-Tetradec-2-enoyl-[acp] + NADH + H+ (R04966, EC 1.3.1.9). Catalysed by enoyl-[acyl-carrier protein] reductase I: APZ00_01660, APZ00_06490, APZ00_16640. Alternatively: Tetradecanoyl-[acp] + NADP+ <=> trans-Tetradec-2-enoyl-[acp] + NADPH + H+ (R04967, EC 1.3.1.10). Catalysed by enoyl-[acyl-carrier protein] reductase I: APZ00_01660, APZ00_06490, APZ00_16640.
(25) Tetradecanoyl-[acp] + Malonyl-[acyl-carrier protein] => 3-Oxohexadecanoyl-[acp]. Tetradecanoyl-[acp] + Malonyl-[acyl-carrier protein] <=> 3-Oxohexadecanoyl-[acp] + CO2 + Acyl-carrier protein (R04968, EC 2.3.1.179, 2.3.1.41). Catalysed by 3-oxoacyl-[acyl-carrier-protein] synthase I: APZ00_06485; 3-oxoacyl-[acyl-carrier-protein] synthase II: APZ00_19185.
(26) 3-Oxohexadecanoyl-[acp] <=> (3R)-3-Hydroxypalmitoyl-[acyl-carrier protein]. (3R)-3-Hydroxypalmitoyl-[acyl-carrier protein] + NADP+ <=> 3-Oxohexadecanoyl-[acp] + NADPH + H+ (R04543, EC 1.1.1.100). Catalysed by 3-oxoacyl-[acyl-carrier protein] reductase: fabG, APZ00_08435, APZ00_10105, APZ00_17855, APZ00_19195.
(27) (3R)-3-Hydroxypalmitoyl-[acyl-carrier protein] <=> trans-Hexadec-2-enoyl-[acp]. (3R)-3-Hydroxypalmitoyl-[acyl-carrier protein] <=> trans-Hexadec-2-enoyl-[acp] + H2O (R04544, EC 4.2.1.59). Catalysed by 3-hydroxyacyl-[acyl-carrier protein] dehydratase / trans-2-decenoyl-[acyl-carrier protein] isomerase: APZ00_06480; 3-hydroxyacyl-[acyl-carrier-protein] dehydratase: APZ00_17660.
(28) trans-Hexadec-2-enoyl-[acp] <=> Hexadecanoyl-[acp]. Hexadecanoyl-[acp] + NAD+ <=> trans-Hexadec-2-enoyl-[acp] + NADH + H+ (R04969, EC 1.3.1.9). Catalysed by enoyl-[acyl-carrier protein] reductase I: APZ00_01660, APZ00_06490, APZ00_16640. Alternatively: Hexadecanoyl-[acp] + NADP+ <=> trans-Hexadec-2-enoyl-[acp] + NADPH + H+ (R04970, EC 1.3.1.10). Catalysed by enoyl-[acyl-carrier protein] reductase I: APZ00_01660, APZ00_06490, APZ00_16640.

## Fatty acid biosynthesis, initiation (module M00082, complete in this genome)
(1) Acetyl-CoA <=> Malonyl-CoA. ATP + Acetyl-CoA + HCO3- <=> ADP + Orthophosphate + Malonyl-CoA (R00742, EC 6.4.1.2). Catalysed by acetyl-CoA carboxylase, biotin carboxylase subunit: APZ00_02410, APZ00_17335; acetyl-CoA carboxylase carboxyl transferase subunit alpha: APZ00_07705; acetyl-CoA carboxylase carboxyl transferase subunit beta: APZ00_06390; acetyl-CoA carboxylase biotin carboxyl carrier protein: APZ00_02405, APZ00_17340; acetyl-CoA/propionyl-CoA/long-chain acyl-CoA carboxylase, biotin carboxylase, biotin carboxyl carrier protein: APZ00_12915.
(2) Malonyl-CoA => Malonyl-[acyl-carrier protein]. Malonyl-CoA + Acyl-carrier protein <=> CoA + Malonyl-[acyl-carrier protein] (R01626, EC 2.3.1.39). Catalysed by [acyl-carrier-protein] S-malonyltransferase: APZ00_19200.
(3) From the substrate of step 1: Acetyl-CoA => Acetyl-[acyl-carrier protein]. Reaction R01624. No gene is listed for this step.
(4) Acetyl-[acyl-carrier protein] + Malonyl-[acyl-carrier protein] => Acetoacetyl-[acp]. Reaction R04355 (APZ00_06485, APZ00_19185), as in step 1 of module M00083.
  Alternative to steps 3-4: Acetyl-CoA + Malonyl-[acyl-carrier protein] => Acetoacetyl-[acp]. Acetyl-CoA + Malonyl-[acyl-carrier protein] <=> Acetoacetyl-[acp] + CoA + CO2 (R10707, EC 2.3.1.180). Catalysed by 3-oxoacyl-[acyl-carrier-protein] synthase III: APZ00_21970.

## Further reactions
  Hexadecanoic acid => Palmitoyl-CoA. ATP + Hexadecanoic acid + CoA <=> AMP + Palmitoyl-CoA + Diphosphate (R01280, EC 6.2.1.3). Catalysed by long-chain-fatty-acid---CoA ligase: APZ00_09110, APZ00_14795.
  Acyl-[acyl-carrier protein] + Malonyl-[acyl-carrier protein] => 3-Oxoacyl-[acyl-carrier protein]. Acyl-[acyl-carrier protein] + Malonyl-[acyl-carrier protein] <=> 3-Oxoacyl-[acyl-carrier protein] + CO2 + Acyl-carrier protein (R02768, EC 2.3.1.179, 2.3.1.41). Catalysed by 3-oxoacyl-[acyl-carrier-protein] synthase I: APZ00_06485; 3-oxoacyl-[acyl-carrier-protein] synthase II: APZ00_19185.
  3-Oxoacyl-[acyl-carrier protein] <=> (3R)-3-Hydroxyacyl-[acyl-carrier protein]. (3R)-3-Hydroxyacyl-[acyl-carrier protein] + NADP+ <=> 3-Oxoacyl-[acyl-carrier protein] + NADPH + H+ (R02767, EC 1.1.1.100). Catalysed by 3-oxoacyl-[acyl-carrier protein] reductase: fabG, APZ00_08435, APZ00_10105, APZ00_17855, APZ00_19195.
  (3R)-3-Hydroxyacyl-[acyl-carrier protein] <=> trans-2,3-Dehydroacyl-[acyl-carrier protein]. (3R)-3-Hydroxyacyl-[acyl-carrier protein] <=> trans-2,3-Dehydroacyl-[acyl-carrier protein] + H2O (R10208, EC 4.2.1.59). Catalysed by 3-hydroxyacyl-[acyl-carrier protein] dehydratase / trans-2-decenoyl-[acyl-carrier protein] isomerase: APZ00_06480; 3-hydroxyacyl-[acyl-carrier-protein] dehydratase: APZ00_17660.
  trans-2,3-Dehydroacyl-[acyl-carrier protein] <=> Acyl-[acyl-carrier protein]. Acyl-[acyl-carrier protein] + NAD+ <=> trans-2,3-Dehydroacyl-[acyl-carrier protein] + NADH + H+ (R01403, EC 1.3.1.9). Catalysed by enoyl-[acyl-carrier protein] reductase I: APZ00_01660, APZ00_06490, APZ00_16640.
  trans-2,3-Dehydroacyl-[acyl-carrier protein] <=> Acyl-[acyl-carrier protein]. Acyl-[acyl-carrier protein] + NADP+ <=> trans-2,3-Dehydroacyl-[acyl-carrier protein] + NADPH + H+ (R01404, EC 1.3.1.10). Catalysed by enoyl-[acyl-carrier protein] reductase I: APZ00_01660, APZ00_06490, APZ00_16640.
  Hexadecanoyl-[acp] + Malonyl-[acyl-carrier protein] => 3-Oxostearoyl-[acp]. Hexadecanoyl-[acp] + Malonyl-[acyl-carrier protein] <=> 3-Oxostearoyl-[acp] + Acyl-carrier protein + CO2 (R07762, EC 2.3.1.179, 2.3.1.41). Catalysed by 3-oxoacyl-[acyl-carrier-protein] synthase I: APZ00_06485; 3-oxoacyl-[acyl-carrier-protein] synthase II: APZ00_19185.
  3-Oxostearoyl-[acp] <=> (3R)-3-Hydroxyoctadecanoyl-[acyl-carrier protein]. 3-Oxostearoyl-[acp] + NADPH + H+ <=> (3R)-3-Hydroxyoctadecanoyl-[acyl-carrier protein] + NADP+ (R07763, EC 1.1.1.100). Catalysed by 3-oxoacyl-[acyl-carrier protein] reductase: fabG, APZ00_08435, APZ00_10105, APZ00_17855, APZ00_19195.
  (3R)-3-Hydroxyoctadecanoyl-[acyl-carrier protein] <=> (2E)-Octadecenoyl-[acp]. (3R)-3-Hydroxyoctadecanoyl-[acyl-carrier protein] <=> (2E)-Octadecenoyl-[acp] + H2O (R07764, EC 2.3.1.-, 4.2.1.-). Catalysed by 3-hydroxyacyl-[acyl-carrier-protein] dehydratase: APZ00_17660.
  (2E)-Octadecenoyl-[acp] <=> Octadecanoyl-[acyl-carrier protein]. (2E)-Octadecenoyl-[acp] + NADH + H+ <=> Octadecanoyl-[acyl-carrier protein] + NAD+ (R07765, EC 1.3.1.9). Catalysed by enoyl-[acyl-carrier protein] reductase I: APZ00_01660, APZ00_06490, APZ00_16640.
  trans-Dec-2-enoyl-[acp] <=> cis-Dec-3-enoyl-[acp] (R07639, EC 5.3.3.14). Catalysed by 3-hydroxyacyl-[acyl-carrier protein] dehydratase / trans-2-decenoyl-[acyl-carrier protein] isomerase: APZ00_06480.
  Long-chain fatty acid => Long-chain acyl-CoA. ATP + Long-chain fatty acid + CoA <=> AMP + Diphosphate + Long-chain acyl-CoA (R00390, EC 6.2.1.3). Catalysed by long-chain-fatty-acid---CoA ligase: APZ00_09110, APZ00_14795.

## Other genes on the map
  APZ00_19190: acyl carrier protein [K02078]

## Modules complete in this genome
  beta-Oxidation, acyl-CoA synthesis (M00086)
  Fatty acid biosynthesis, initiation (M00082)
  Fatty acid biosynthesis, elongation (M00083)
